One subsystem of Chlorella Ohadii GEM (fayazsoleymani/c_ohadii_GEM), a genome-scale metabolic model of Chlorella ohadii: 33 reactions and 4 genes.

1. (1R)-hydroxy-(2R)-glutathionyl-1,2-dihydronaphthalene glutathione-lyase (epoxide-forming)
   (1R,2S)-Naphthalene 1,2-oxide + glutathione → (1R)-Hydroxy-(2R)-glutathionyl-1,2-dihydronaphthalene  (cytoplasm)
   Genes: KAI7842899.1

2. (1R)-glutathionyl-(2R)-hydroxy-1,2-dihydronaphthalene glutathione-lyase (epoxide-forming)
   (1S,2R)-Naphthalene 1,2-oxide + glutathione → (1R)-Glutathionyl-(2R)-hydroxy-1,2-dihydronaphthalene  (cytoplasm)
   Genes: KAI7842899.1

3. (1S)-hydroxy-(2S)-glutathionyl-1,2-dihydronaphthalene glutathione-lyase (epoxide-forming)
   (1S,2R)-Naphthalene 1,2-oxide + glutathione → (1S)-Hydroxy-(2S)-glutathionyl-1,2-dihydronaphthalene  (cytoplasm)
   Genes: KAI7842899.1

4. 1-nitro-7-hydroxy-8-glutathionyl-7,8-dihydronaphthalene glutathione-lyase (epoxide-forming)
   1-Nitronaphthalene-7,8-oxide + glutathione → 1-Nitro-7-hydroxy-8-glutathionyl-7,8-dihydronaphthalene  (cytoplasm)
   Genes: KAI7842899.1

5. 1-nitro-7-glutathionyl-8-hydroxy-7,8-dihydronaphthalene glutathione-lyase (epoxide-forming)
   1-Nitronaphthalene-7,8-oxide + glutathione → 1-Nitro-7-glutathionyl-8-hydroxy-7,8-dihydronaphthalene  (cytoplasm)
   Genes: KAI7842899.1

6. 1-nitro-5-hydroxy-6-glutathionyl-5,6-dihydronaphthalene glutathione-lyase (epoxide-forming)
   1-Nitronaphthalene-5,6-oxide + glutathione → 1-Nitro-5-hydroxy-6-glutathionyl-5,6-dihydronaphthalene  (cytoplasm)
   Genes: KAI7842899.1

7. 1-nitro-5-glutathionyl-6-hydroxy-5,6-dihydronaphthalene glutathione-lyase (epoxide-forming)
   1-Nitronaphthalene-5,6-oxide + glutathione → 1-Nitro-5-glutathionyl-6-hydroxy-5,6-dihydronaphthalene  (cytoplasm)
   Genes: KAI7842899.1

8. 3,4-dihydro-3-hydroxy-4-S-glutathionyl bromobenzene glutathione-lyase (epoxide-forming)
   Bromobenzene-3,4-oxide + glutathione → 3,4-Dihydro-3-hydroxy-4-S-glutathionyl bromobenzene  (cytoplasm)
   Genes: KAI7842899.1

9. 2,3-dihydro-2-S-glutathionyl-3-hydroxy bromobenzene glutathione-lyase (epoxide-forming)
   Bromobenzene-2,3-oxide + glutathione → 2,3-Dihydro-2-S-glutathionyl-3-hydroxy bromobenzene  (cytoplasm)
   Genes: KAI7842899.1

10. 4,5-dihydro-4-hydroxy-5-S-glutathionyl-benzo[a]pyrene glutathione-lyase (epoxide-forming)
   benzo[a]pyrene-4,5-oxide + glutathione → 4,5-Dihydro-4-hydroxy-5-S-glutathionyl-benzo[a]pyrene  (cytoplasm)
   Genes: KAI7842899.1

11. 7,8-dihydro-7-hydroxy-8-S-glutathionyl-benzo[a]pyrene hydrolase
   Benzo[a]pyrene-7,8-dihydrodiol + glutathione → 7,8-Dihydro-7-hydroxy-8-S-glutathionyl-benzo[a]pyrene + H2O  (cytoplasm)
   Genes: KAI7842899.1

12. S-(2,2-dichloro-1-hydroxy)ethyl-glutathione 2,2-dichloroacetaldehyde-lyase (glutathione-forming)
   2,2-Dichloroacetaldehyde + glutathione → S-(2,2-Dichloro-1-hydroxy)ethyl glutathione  (cytoplasm)
   Genes: KAI7842899.1

13. 1,1-dichloroethylene-epoxide:glutathione S-(chloroepoxyethyl)transferase [2-(S-glutathionyl)acetyl-chloride-forming]
   1,1-Dichloroethylene epoxide + glutathione → 2-(S-Glutathionyl)acetyl chloride + HCl  (cytoplasm)
   Genes: KAI7842899.1

14. 2-(S-glutathionyl)acetyl-chloride:glutathione 2-(S-glutathionyl)acetyltransferase
   2-(S-Glutathionyl)acetyl chloride + glutathione → 2-(S-Glutathionyl)acetyl glutathione + HCl  (cytoplasm)
   Genes: KAI7842899.1

15. chloroacetyl-chloride:glutathione S-chloroacetyltransferase
   Chloroacetyl chloride + glutathione → S-(2-Chloroacetyl)glutathione + HCl  (cytoplasm)
   Genes: KAI7842899.1

16. trichloroethene:glutathione S-(1,2-dichlorovinyl)transferase
   glutathione + trichloroethene → S-(1,2-Dichlorovinyl)glutathione + HCl  (cytoplasm)
   Genes: KAI7842899.1

17. trichloroethanol:NAD+ oxidoreductase
   chloral hydrate + NADH + H+ → trichloroethanol + NAD+ + H2O  (cytoplasm)
   Genes: KAI7836929.1

18. 1,2-dibromoethane:glutathione ethylenetransferase (episulfonium-forming)
   1,2-dibromoethane + glutathione + H+ → Glutathione episulfonium ion + 2 hydrogen bromide  (cytoplasm)
   Genes: KAI7842899.1

19. 2-bromoacetaldehyde:glutathione S-(formylmethyl)transferase
   2-Bromoacetaldehyde + glutathione → S-(Formylmethyl)glutathione + hydrogen bromide  (cytoplasm)
   Genes: KAI7842899.1

20. glutathione-S-transferase
   Aflatoxin B1-exo-8,9-epoxide + glutathione → Aflatoxin B1exo-8,9-epoxide-GSH  (cytoplasm)
   Genes: KAI7842899.1

21. R09412
   Aflatoxin B1 dialdehyde → 1,2,3,4-Tetrahydro-alpha,7-dihydroxy-beta-(hydroxymethyl)-9-methoxy-3,4-dioxocyclopenta[c][1]benzopyran-6-propanal  (cytoplasm)
   Genes: KAI7840021.1

22. R09414
   1,2,3,4-Tetrahydro-alpha,7-dihydroxy-beta-(hydroxymethyl)-9-methoxy-3,4-dioxocyclopenta[c][1]benzopyran-6-propanal → 6-[2,3-Dihydroxy-1-(hydroxymethyl)propyl]-1,2-dihydro-7-hydroxy-9-methoxy-cyclopenta[c][1]benzopyran-3,4-dione  (cytoplasm)
   Genes: KAI7840021.1

23. R09413
   Aflatoxin B1 dialdehyde → alpha-(1,2-Dihydroxyethyl)-1,2,3,4-tetrahydro-7-hydroxy-9-methoxy-3,4-dioxocyclopenta[c][1]benzopyran-6-acetaldehyde  (cytoplasm)
   Genes: KAI7840021.1

24. R09415
   alpha-(1,2-Dihydroxyethyl)-1,2,3,4-tetrahydro-7-hydroxy-9-methoxy-3,4-dioxocyclopenta[c][1]benzopyran-6-acetaldehyde → 6-[2,3-Dihydroxy-1-(hydroxymethyl)propyl]-1,2-dihydro-7-hydroxy-9-methoxy-cyclopenta[c][1]benzopyran-3,4-dione  (cytoplasm)
   Genes: KAI7840021.1

25. carbonyl reductase
   4-(N-nitrosomethylamino)-1-(3-pyridyl)butan-1-one + NADPH + H+ → 4-(methylnitrosamino)-1-(3-pyridyl)-1-butanol + NADP+  (cytoplasm)
   Genes: KAI7844205.1

26. rxn04816
   (1R,2S)-Naphthalene 1,2-oxide → 1-naphthol  (cytoplasm)

27. rxn04817
   (1S,2R)-Naphthalene 1,2-oxide → 1-naphthol  (cytoplasm)

28. rxn04818
   (1R,2S)-Naphthalene 1,2-oxide → 2-naphthol  (cytoplasm)

29. rxn04819
   (1S,2R)-Naphthalene 1,2-oxide → 2-naphthol  (cytoplasm)

30. R09431
   4-[(Hydroxymethyl)nitrosoamino]-1-(3-pyridinyl)-1-butanone → 4-(Nitrosoamino)-1-(3-pyridinyl)-1-butanone + formaldehyde  (cytoplasm)

31. R09432
   alpha-[3-[(Hydroxymethyl)nitrosoamino]propyl]-3-pyridinemethanol → alpha-[3-(Nitrosoamino)propyl]-3-pyridinemethanol + formaldehyde  (cytoplasm)

32. R09433
   4-Hydroxy-4-(methylnitrosoamino)-1-(3-pyridinyl)-1-butanone → N-Nitrosomethanamine + 4-oxo-4-(pyridin-3-yl)butanal  (cytoplasm)

33. R09434
   1-(Methylnitrosoamino)-4-(3-pyridinyl)-1,4-butanediol → N-Nitrosomethanamine + 5-(3-Pyridyl)-2-hydroxytetrahydrofuran  (cytoplasm)

Subsystem: Metabolism of xenobiotics by cytochrome P450